# Protein biosynthesis > ribosome biogenesis > large ribosomal subunit (LSU) > LSU processome > 60S ribosomal subunit cytoplasmic maturation > maturation factor (Sdo1)

Organism: Cenchrus purpureus
Source: MapMan bin assignment (PLAZA 5.0)

Genes assigned to this bin (3):
- GWHGAORA013872
- GWHGAORA035500
- GWHGAORA035477

Identifier: 17.1.2.2.3.5
Parent bin: Protein biosynthesis > ribosome biogenesis > large ribosomal subunit (LSU) > LSU processome > 60S ribosomal subunit cytoplasmic maturation
